GMP biosynthesis in Dissoconium aciculare CBS 342.82

Class: Purine metabolism. Proteins placed by automatic annotation (unreviewed entries).

Sub-pathway: GMP from XMP (L-Gln route)
Step 1 of 1: GMP synthase (glutamine-hydrolyzing) (EC 6.3.5.2). Genes: K489DRAFT_381852 (A0A6J3M1R9)
  XMP + L-glutamine + ATP + H2O = GMP + L-glutamate + AMP + diphosphate + 2 H(+) [RHEA:11680]
